Chorismate biosynthesis in Geodermatophilus aquaeductus

Class: Metabolic intermediate biosynthesis. Proteins placed by automatic annotation (unreviewed entries).

Sub-pathway: chorismate from D-erythrose 4-phosphate and phosphoenolpyruvate
Step 1 of 7: 3-deoxy-7-phosphoheptulonate synthase (EC 2.5.1.54). Genes: SAMN06273567_103286 (A0A521DK70), SAMN06273567_10890 (A0A521FE64)
  D-erythrose 4-phosphate + phosphoenolpyruvate + H2O = 7-phospho-2-dehydro-3-deoxy-D-arabino-heptonate + phosphate [RHEA:14717]
Step 2 of 7: 3-dehydroquinate synthase (EC 4.2.3.4). Genes: aroB (SAMN06273567_103110, A0A521DFV0)
  7-phospho-2-dehydro-3-deoxy-D-arabino-heptonate = 3-dehydroquinate + phosphate [RHEA:21968]
Step 3 of 7: 3-dehydroquinate dehydratase (EC 4.2.1.10). Genes: aroQ (SAMN06273567_103109, A0A521DDT4)
  3-dehydroquinate = 3-dehydroshikimate + H2O [RHEA:21096]
Step 4 of 7: shikimate dehydrogenase (NADP(+)) (EC 1.1.1.25). Genes: aroE (SAMN06273567_109107, A0A521FIR8)
  shikimate + NADP(+) = 3-dehydroshikimate + NADPH + H(+) [RHEA:17737]
Step 5 of 7: shikimate kinase (EC 2.7.1.71). Genes: aroK (SAMN06273567_103111, A0A521DDE0)
  shikimate + ATP = 3-phosphoshikimate + ADP + H(+) [RHEA:13121]
Step 6 of 7: 3-phosphoshikimate 1-carboxyvinyltransferase (EC 2.5.1.19). Genes: aroA (SAMN06273567_105287, A0A521EMN6)
  3-phosphoshikimate + phosphoenolpyruvate = 5-O-(1-carboxyvinyl)-3-phosphoshikimate + phosphate [RHEA:21256]
Step 7 of 7: chorismate synthase (EC 4.2.3.5). Genes: aroC (SAMN06273567_103112, A0A521DDL6)
  5-O-(1-carboxyvinyl)-3-phosphoshikimate = chorismate + phosphate [RHEA:21020]
